Organism: Zostera marina
Source: MapMan bin assignment (PLAZA 5.0)

Genes assigned to this bin (1):
- Zosma01g06940

MapMan bin: Cell wall organisation > pectin > modification and degradation > polygalacturonase activities > non-catalytic polygalacturonase regulator
Identifier: 21.3.5.1.4
Parent bin: Cell wall organisation > pectin > modification and degradation > polygalacturonase activities
